Pathway: Flagellar assembly - Gordonia insulae
KEGG pathway gom02040
Organism: Gordonia insulae (Prokaryotes > Bacteria > Actinomycetota > Gordonia)
The steps and any description are KEGG's general ones. This genome's genes are matched to them by orthology.
Class: Cellular Processes > Cell motility

## Genes
- tcyA (D7316_01565): L-cystine-binding protein TcyA [K02424]
- sigA (D7316_00766): RNA polymerase sigma factor SigA [K03086]
